Organism: Beta vulgaris subsp. vulgaris
Source: MapMan bin assignment (MapMan store resource 534)

Genes assigned to this bin (1):
- bv3_067890_jsaf

MapMan bin: Protein biosynthesis > ribosome biogenesis > large ribosomal subunit (LSU) > LSU processome > pre-60S ribosomal subunit nuclear assembly > assembly factor (NOP4)
Identifier: 17.1.2.2.1.2
Parent bin: Protein biosynthesis > ribosome biogenesis > large ribosomal subunit (LSU) > LSU processome > pre-60S ribosomal subunit nuclear assembly
